Protein homeostasis > proteolysis > serine-type peptidase activities > S54-class protease (RBL))
Amborella trichopoda, MapMan bin assignment (PLAZA 5.0)

Identifier: 19.4.2.6
Parent bin: Protein homeostasis > proteolysis > serine-type peptidase activities

Genes assigned to this bin (13):
- ATR0115G026
- ATR0193G032
- ATR0307G082
- ATR0315G035
- ATR0322G063
- ATR0559G131
- ATR0559G188
- ATR0697G123
- ATR0743G075
- ATR0757G190
- ATR0796G336
- ATR0827G189
- ATR1134G036
